Root angle formation: elongation and curvature response

Organism: Daucus carota
Source: Plant Reactome R-DCA-9916190; GO: gravitropism (GO:0009630)

Inferred computationally, by protein orthology, from the curated rice pathway; names of forms and residue numbers follow that pathway's proteins.

Part of: Root gravitropism
Child pathways:
- Reactive oxygen species (ROS) homeostasis

Steps (the source gives no order; links and order are inferred where one step's product is used by another):

1. transport of OsEGT2 from cytosol to nucleus
Inputs: Homologues of OsEGT2 [cytosol]
Outputs: Homologues of OsEGT2 [nucleoplasm]
Where:
  Homologues of OsEGT2 = any of LOC108219995, LOC108216240, LOC108225295
Next: step 2, step 3, step 4

2. Interaction between OsEGT2 and OsHMT
Inputs: Homologues of OsEGT2 + Homologues of OsHMT
Outputs: OsEGT2-OsHMT
Takes place in: nucleoplasm
Where:
  Homologues of OsHMT = any of LOC108206959, LOC108200822
  OsEGT2-OsHMT = complex of Homologues of OsEGT2

3. Interaction between OsEGT2 and OsGXM
Inputs: Homologues of OsEGT2 + Homologues of OsGXM
Outputs: OsEGT2-OsGXM
Takes place in: nucleoplasm
Where:
  Homologues of OsGXM = any of LOC108213229, LOC108194016
  OsEGT2-OsGXM = complex of Homologues of OsEGT2, Homologues of OsGXM

4. Oligomerization of OsEGT2
Inputs: 8 Homologues of OsEGT2
Outputs: EGT2TF complex
Takes place in: nucleoplasm
Where:
  EGT2TF complex = complex of 8 Homologues of OsEGT2

5. Expression of OsDrAp2
Outputs: Homologues of OsDrAp2
Takes place in: nucleoplasm
Where:
  Homologues of OsDrAp2 = any of LOC108206169, LOC108193389

6. phosphorylation of OsEGT2
Inputs: Homologues of OsEGT2 + ATP
Outputs: ADP + Homologues of OsEGT2-Phosphorylated + H+
Takes place in: cytosol
Enzyme or catalyst: Homologues of CPK3 [plasma membrane], obsolete calcium-dependent protein kinase activity
Where:
  Homologues of OsEGT2-Phosphorylated = any of phospho-DCAR_019709 (LOC108219995), phospho-DCAR_012907 (LOC108216240), phospho-DCAR_021105 (LOC108225295)
  phospho-DCAR_019709 (LOC108219995): with O-phospho-L-serine
  phospho-DCAR_012907 (LOC108216240): with O-phospho-L-serine
  phospho-DCAR_021105 (LOC108225295): with O-phospho-L-serine
  Homologues of CPK3 = any of CPK3 (LOC108223190), CPK3 (LOC108218917)

Participating genes (sub-pathways included) (26): DCAR_001945, LOC108193389, LOC108194016, LOC108196193, LOC108200536, LOC108200822, LOC108202881, LOC108205033, LOC108206169, LOC108206959, LOC108207726, LOC108208381, LOC108209733, LOC108212562, LOC108213229, LOC108215224, LOC108216240, LOC108218917, LOC108219531, LOC108219995, LOC108220279, LOC108222769, LOC108223190, LOC108223791, LOC108225295, LOC108226548
Oryza sativa Japonica Group genes: CPK13, CPK5, RBOHE, RBOHF